L-tryptophan biosynthesis

Organism: Setaria italica
Source: SetariaCyc table of 20230103 (computationally predicted pathway/genome database)

Steps:
1. chorismate + L-glutamine => H+ + anthranilate + L-glutamate + pyruvate (EC 4.1.3.27; ANTHRANSYN-RXN)
   enzyme: anthranilate synthase, encoded by Seita.9G456500, Seita.9G115400, Seita.9G028000, Seita.7G126900
2. anthranilate + 5-phospho-α-D-ribose 1-diphosphate => N-(5-phosphoribosyl)-anthranilate + diphosphate (EC 2.4.2.18; PRTRANS-RXN)
   enzyme: anthranilate phosphoribosyl transferase, encoded by Seita.9G558400
3. N-(5-phosphoribosyl)-anthranilate => 1-(2-carboxyphenylamino)-1-deoxy-D-ribulose 5-phosphate (EC 5.3.1.24; PRAISOM-RXN)
   enzyme: phosphoribosylanthranilate isomerase, encoded by Seita.1G009100, Seita.4G162800
4. H+ + 1-(2-carboxyphenylamino)-1-deoxy-D-ribulose 5-phosphate => (1S,2R)-1-C-(indol-3-yl)glycerol 3-phosphate + CO2 + H2O (EC 4.1.1.48; IGPSYN-RXN)
   enzyme: indole-3-glycerol phosphate synthase, encoded by Seita.6G110500, Seita.7G129900, Seita.4G134000, Seita.2G109500, Seita.2G151900, Seita.2G194700
5. (1S,2R)-1-C-(indol-3-yl)glycerol 3-phosphate => indole + D-glyceraldehyde 3-phosphate (EC 4.1.2.8; RXN0-2381)
   enzyme: indoleglycerol phosphate aldolase, encoded by Seita.9G054900, Seita.9G055000, Seita.9G055400, Seita.9G055100, Seita.6G072900, Seita.4G209000, Seita.2G057700
6. L-serine + indole => L-tryptophan + H2O (EC 4.2.1.122; RXN0-2382)
   enzyme: tryptophan synthase, encoded by Seita.9G055400, Seita.9G055100, Seita.6G072900, Seita.4G209000, Seita.2G057700

Genes (20): Seita.9G456500, Seita.9G115400, Seita.9G028000, Seita.7G126900, Seita.9G558400, Seita.1G009100, Seita.4G162800, Seita.6G110500, Seita.7G129900, Seita.4G134000, Seita.2G109500, Seita.2G151900, Seita.2G194700, Seita.9G054900, Seita.9G055000, Seita.9G055400, Seita.9G055100, Seita.6G072900, Seita.4G209000, Seita.2G057700

Identifier: TRPSYN-PWY
Pathway class: L-tryptophan Biosynthesis
Linked pathways: L-serine -> L-serine biosynthesis I; L-glutamine -> L-glutamine biosynthesis I; 5-phospho-α-D-ribose 1-diphosphate -> PRPP biosynthesis
Evidence in the reference record: experimental

Summary (from the reference record of this pathway):
Tryptophan is an essential amino acid. It is synthesized by plants and microbes. The tryptophan biosynthesis pathway in plants is essentially the same as it occurs in microbes[PMID 7640526]. The primary role of the pathway in microbes is to supply tryptophan for protein biosynthesis. In contrast, plants also use the pathway to provide precursors for the synthesis of plant hormone auxin and plant secondary metabolites including glucosinolates and alkaloids. Like its counterpart in microbes, the plant enzyme, anthranilate synthase, catalyzing the first step of the pathway is feed-back regulated by the end product tryptophan[PMID 7972519]. Interestingly, naturally occurring feedback-insensitive anthranilate synthase has been reported in a few plants[PMID 9625706, 16989878]. Expression of the Arabidopsis anthranilate synthase genes is induced by wounding and pathogen infection[PMID 8400875]. The pathway occurs in the chloroplast[PMID 7890741].
